Phytoene biosynthesis in Streptosporangium subroseum

Class: Carotenoid biosynthesis. Proteins placed by automatic annotation (unreviewed entries).

Other members. Genes: SAMN05216276_1003279 (A0A239BJC2), SAMN05216276_1009170 (A0A239EIM6)
